Xylan degradation in Cristinia sonorae

Class: Glycan degradation. Proteins placed by automatic annotation (unreviewed entries).

Other members. Genes: BXZ70DRAFT_904413 (A0A8K0UXB1)
